Organism: Vigna unguiculata

Inferred computationally, by protein orthology, from the curated rice pathway; names of forms and residue numbers follow that pathway's proteins.

Steps, following the curated links (steps without a link are placed after those that make their inputs):

(1) UDP-N-acetylmuramoylalanine--D-glutamate ligase
Reaction: UDP-N-acetylmuramoyl-L-alanine + D-Glu + ATP => UDP-N-acetylmuramoyl-L-alanyl-D-glutamate + Pi + ADP
Location: cytosol
Enzyme or catalyst: Vigun03g043900.v1.2, UDP-N-acetylmuramoylalanine-D-glutamate ligase activity (EC 6.3.2.9)
Where:
  D-Glu = D-glutamic acid
  UDP-N-acetylmuramoyl-L-alanyl-D-glutamate = UDP-N-acetylmuramoyl-L-alanyl-D-glutamic acid
Leads to: step 2

(2) UDP-N-acetylmuramoylalanyl-D-glutamate--2,6-diaminopimelate ligase
Reaction: UDP-N-acetylmuramoyl-L-alanyl-D-glutamate + meso-diaminopimelate + ATP => UDP-N-acetylmuramoyl-L-alanyl-D-glutamyl-meso-2,6-diaminoheptanedioate + Pi + ADP
Location: cytosol
Enzyme or catalyst: Vigun03g043900.v1.2, UDP-N-acetylmuramoylalanine-D-glutamate ligase activity (EC 6.3.2.9)
Where:
  meso-diaminopimelate = meso-2,6-diaminopimelic acid
  UDP-N-acetylmuramoyl-L-alanyl-D-glutamyl-meso-2,6-diaminoheptanedioate = UDP-N-acetylmuramoyl-L-alanyl-D-gamma-glutamyl-meso-2,6-diaminoheptanedioic acid
Leads to: step 4

(3) D-alanine--D-alanine ligase
Reaction: 2 D-Ala [cytosol] + ATP [cytosol] => D-alanyl-D-alanine [cytoplasm] + Pi [cytosol] + ADP [cytosol]
Enzyme or catalyst: D-alanine--D-alanine ligase [cytosol], D-alanine-D-alanine ligase activity (EC 6.3.2.4)
Where:
  D-Ala = D-alanine
  D-alanine--D-alanine ligase = any of Vigun07g156500.v1.2, Vigun05g091700.v1.2
Leads to: step 4

(4) UDP-N-acetylmuramoylalanyl-D-glutamyl-2,6-diaminopimelate--D-alanyl- D-alanine ligase
Reaction: UDP-N-acetylmuramoyl-L-alanyl-D-glutamyl-meso-2,6-diaminoheptanedioate [cytosol] + D-alanyl-D-alanine [cytoplasm] + ATP [cytosol] => a UDP-N-acetylmuramoyl-pentapeptide [cytosol] + Pi [cytosol] + ADP [cytosol]
Enzyme or catalyst: Vigun03g043900.v1.2 [cytosol], UDP-N-acetylmuramoylalanine-D-glutamate ligase activity (EC 6.3.2.9)

(5) UDP-N-acetylglucosamine 1-carboxyvinyltransferase
Reaction: UDP-GlcNAc + PEP => UDP-GlcNAc-enolpyruvate + Pi
Location: cytosol
Enzyme or catalyst: Vigun04g092200.v1.2, UDP-N-acetylglucosamine 1-carboxyvinyltransferase activity (EC 2.5.1.7)
Where:
  UDP-GlcNAc = UDP-N-acetyl-alpha-D-glucosamine(2-)
  PEP = phosphonatoenolpyruvate
  UDP-GlcNAc-enolpyruvate = UDP-N-acetyl-3-O-(1-carboxyvinyl)-D-glucosamine

Participating genes (4): Vigun03g043900.v1.2, Vigun04g092200.v1.2, Vigun05g091700.v1.2, Vigun07g156500.v1.2

Name of the pathway: Peptidoglycan biosynthesis I
Plant Reactome R-VUN-1119436

Parent pathway: Carbohydrate metabolism